Transport, Inner Membrane in Catalinimonas alkaloidigena DSM 25186
Subsystem of EMBL GEMs Catalinimonas alkaloidigena DSM 25186, a genome-scale metabolic model of Catalinimonas alkaloidigena DSM 25186. It holds 93 reactions and 34 genes.
The model file names no subsystems; reactions are grouped by the subsystem or pathway that their identifiers have in BiGG, VMH, KEGG or MetaCyc, so a group may be only a fragment of its pathway.

reaction | equation | compartment | EC | gene rule | PMID
3MBt2pp: H+/Isovalerate symport (periplasm) | H+ [periplasm] + 3-Methylbutanoic acid [periplasm] → H+ [cytosol] + 3-Methylbutanoic acid [cytosol] | several | - | WP_089680030.1 | -
3MBt4pp: Na+/Isovalerate symport (periplasm) | Sodium [periplasm] + 3-Methylbutanoic acid [periplasm] → Sodium [cytosol] + 3-Methylbutanoic acid [cytosol] | several | - | WP_089680030.1 | -
4HOXPACt2pp: 4 hydroxyphenylacetate transport in via proton symport periplasm | H+ [periplasm] + 4-Hydroxyphenylacetate [periplasm] → H+ [cytosol] + 4-Hydroxyphenylacetate [cytosol] | several | - | WP_089687940.1 | -
5DGLCNt2rpp: 5-Dehydro-D-gluconate transport via proton symport, reversible (periplasm) | 5-Dehydro-D-gluconate [periplasm] + H+ [periplasm] ⇌ 5-Dehydro-D-gluconate [cytosol] + H+ [cytosol] | several | - | WP_089678012.1 | -
ACt2rpp: Acetate reversible transport via proton symport (periplasm) | Acetate [periplasm] + H+ [periplasm] ⇌ Acetate [cytosol] + H+ [cytosol] | several | - | WP_089680030.1 | -
ACt4pp: Na+/Acetate symport (periplasm) | Acetate [periplasm] + Sodium [periplasm] ⇌ Acetate [cytosol] + Sodium [cytosol] | several | - | WP_089680030.1 | -
ADEt2rpp: Adenine transport via proton symport (reversible) (periplasm) | Adenine [periplasm] + H+ [periplasm] ⇌ Adenine [cytosol] + H+ [cytosol] | several | - | WP_089681890.1 | -
ALAALAabcpp: D-alanyl-D-alanine (DalaDala) transport via ABC system (periplasm) | ATP [cytosol] + H2O [cytosol] + D-Alanyl-D-alanine [periplasm] → ADP [cytosol] + D-Alanyl-D-alanine [cytosol] + H+ [cytosol] + Phosphate [cytosol] | several | - | - | -
ASO3t4pp: Arsenite transporter via sodium antiport (periplasm) | Arsenite [cytosol] + Sodium [periplasm] → Sodium [cytosol] + Arsenite [periplasm] | several | - | WP_089687994.1 | -
ASPt2pp: L-aspartate transport in via proton symport (periplasm) | L-Aspartate [periplasm] + H+ [periplasm] → L-Aspartate [cytosol] + H+ [cytosol] | several | - | WP_089684967.1 | -
BTOHt2rpp: Butanol transport via proton symport (periplasm) | H+ [periplasm] + Butanol [periplasm] ⇌ H+ [cytosol] + Butanol [cytosol] | several | - | - | -
BUTt2rpp: Butyrate transport via proton symport, reversible (periplasm) | Butyrate (n-C4:0) [periplasm] + H+ [periplasm] ⇌ Butyrate (n-C4:0) [cytosol] + H+ [cytosol] | several | - | WP_089680030.1 | -
BUTt4pp: Butyrate transport via sodium symport (periplasm) | Butyrate (n-C4:0) [periplasm] + Sodium [periplasm] → Butyrate (n-C4:0) [cytosol] + Sodium [cytosol] | several | - | WP_089680030.1 | -
CGLYabcpp: L-Cysteinylglycine (Cys-Gly) transport via ABC system (periplasm) | ATP [cytosol] + H2O [cytosol] + Cys-Gly [periplasm] → ADP [cytosol] + Cys-Gly [cytosol] + H+ [cytosol] + Phosphate [cytosol] | several | - | - | -
CITt_kt: CITt kt | Citrate [periplasm] + H+ [periplasm] → Citrate [cytosol] + H+ [cytosol] | several | - | WP_089685522.1 | -
CO2tpp: CO2 transporter via diffusion (periplasm) | CO2 [periplasm] ⇌ CO2 [cytosol] | several | - | none (spontaneous) | -
DALAt2pp: D-alanine transport in via proton symport (periplasm) | D-Alanine [periplasm] + H+ [periplasm] → D-Alanine [cytosol] + H+ [cytosol] | several | - | - | -
DARBt3ipp: D-arabinose transport via proton antiport (periplasm) | H+ [periplasm] + D Arabinose [cytosol] → H+ [cytosol] + D Arabinose [periplasm] | several | - | WP_089680338.1 | -
ETOHtrpp: Ethanol reversible transport via diffusion (periplasm) | Ethanol [periplasm] ⇌ Ethanol [cytosol] | several | - | none (spontaneous) | -
FACOAL40It2pp: Fatty-acid--CoA ligase (isobutanoate transport via vectoral Co-A coupling) | ATP [cytosol] + Coenzyme A [cytosol] + H+ [periplasm] + Isobutyrate [periplasm] → AMP [cytosol] + H+ [cytosol] + Diphosphate [cytosol] + Isobutyryl-CoA [cytosol] | several | - | - | -
FE2Gabcpp: Iron (II) transport via ABC system (GTP) (periplasm) | GTP [cytosol] + H2O [cytosol] + Fe2+ [periplasm] → Fe2+ [cytosol] + GDP [cytosol] + H+ [cytosol] + Phosphate [cytosol] | several | - | WP_089681359.1 | -
FE3Gabcpp: Iron (III) transport via ABC system (GTP) (periplasm) | GTP [cytosol] + H2O [cytosol] + Fe3+ [periplasm] → Fe3+ [cytosol] + GDP [cytosol] + H+ [cytosol] + Phosphate [cytosol] | several | - | WP_089681359.1 | -
FUCtpp: L-fucose transport via proton symport (periplasm) | L-Fucose [periplasm] + H+ [periplasm] ⇌ L-Fucose [cytosol] + H+ [cytosol] | several | - | WP_089682016.1 | -
G3PEabcpp: Sn-glycerol-3-phosphoethanolamine transport via ABC system (periplasm) | ATP [cytosol] + H2O [cytosol] + Sn-Glycero-3-phosphoethanolamine [periplasm] → ADP [cytosol] + Sn-Glycero-3-phosphoethanolamine [cytosol] + H+ [cytosol] + Phosphate [cytosol] | several | - | - | -
G3PGabcpp: Sn-glycerol-3-phosphoglycerol transport via ABC system (periplasm) | ATP [cytosol] + H2O [cytosol] + Glycerophosphoglycerol [periplasm] → ADP [cytosol] + Glycerophosphoglycerol [cytosol] + H+ [cytosol] + Phosphate [cytosol] | several | - | - | -
GALURt2rpp: D-galacturonate transport via proton symport, reversible (periplasm) | D-Galacturonate [periplasm] + H+ [periplasm] ⇌ D-Galacturonate [cytosol] + H+ [cytosol] | several | - | WP_089678679.1 | -
GLCNt2rpp: D-gluconate transport via proton symport, reversible (periplasm) | D-Gluconate [periplasm] + H+ [periplasm] ⇌ D-Gluconate [cytosol] + H+ [cytosol] | several | - | WP_089678012.1 or WP_089686943.1 | -
GLCt2pp: D-glucose transport in via proton symport (periplasm) | D-Glucose [periplasm] + H+ [periplasm] → D-Glucose [cytosol] + H+ [cytosol] | several | - | WP_089679064.1 | -
GLCURt2rpp: D-glucuronate transport via proton symport, reversible (periplasm) | D-Glucuronate [periplasm] + H+ [periplasm] ⇌ D-Glucuronate [cytosol] + H+ [cytosol] | several | - | WP_089678679.1 | -
GLUt2rpp: L-glutamate transport via proton symport, reversible (periplasm) | L-Glutamate [periplasm] + H+ [periplasm] ⇌ L-Glutamate [cytosol] + H+ [cytosol] | several | - | WP_089684967.1 | -
GLYCtpp: Glycerol transport via channel (periplasm) | Glycerol [cytosol] ⇌ Glycerol [periplasm] | several | - | none (spontaneous) | -
GTHRDabc2pp: Glutathione export via ABC system (cytoplasm to periplasm) | ATP [cytosol] + Reduced glutathione [cytosol] + H2O [cytosol] → ADP [cytosol] + H+ [cytosol] + Phosphate [cytosol] + Reduced glutathione [periplasm] | several | - | WP_089687672.1 | -
GUAt2pp: Guanine transport in via proton symport (periplasm) | Guanine [periplasm] + H+ [periplasm] → Guanine [cytosol] + H+ [cytosol] | several | - | WP_089681890.1 | -
H2Otpp: H2O transport via diffusion (periplasm) | H2O [periplasm] ⇌ H2O [cytosol] | several | - | none (spontaneous) | -
H2tpp: Hydrogen transport diffusion (periplasm) | H2 [periplasm] ⇌ H2 [cytosol] | several | - | none (spontaneous) | -
HXANt2pp: Hypoxanthine transport in via proton symport (periplasm) | H+ [periplasm] + Hypoxanthine [periplasm] → H+ [cytosol] + Hypoxanthine [cytosol] | several | - | WP_089681890.1 | -
ICITt_kt: ICITt kt | H+ [periplasm] + Isocitrate [periplasm] ⇌ H+ [cytosol] + Isocitrate [cytosol] | several | - | WP_089685522.1 | -
IDONt2rpp: L-idonate transport via proton symport, reversible (periplasm) | H+ [periplasm] + L-Idonate [periplasm] ⇌ H+ [cytosol] + L-Idonate [cytosol] | several | 3.6.3 | WP_089678012.1 | -
ILEt2rpp: L-isoleucine reversible transport via proton symport (periplasm) | H+ [periplasm] + L-Isoleucine [periplasm] ⇌ H+ [cytosol] + L-Isoleucine [cytosol] | several | - | - | -
INOSTt4pp: Na+/myo-inositol symporter (periplasm) | Myo-Inositol [periplasm] + Sodium [periplasm] → Myo-Inositol [cytosol] + Sodium [cytosol] | several | - | WP_089679000.1 | -
K2L4Aabcpp: KDO(2)-lipid IV A transport via ABC system (periplasm) | ATP [cytosol] + H2O [cytosol] + KDO(2)-lipid IV(A) [cytosol] → ADP [cytosol] + H+ [cytosol] + Phosphate [cytosol] + KDO(2)-lipid IV(A) [periplasm] | several | - | WP_089680004.1 or WP_089681541.1 | -
LALADGLUtpp: L-alanyl-D-glutamate transport in via proton symport (periplasm) | L-alanine-D-glutamate [periplasm] + H+ [periplasm] → L-alanine-D-glutamate [cytosol] + H+ [cytosol] | several | - | WP_089678528.1 or WP_089678530.1 | -
LALALGLUtpp: L-alanyl-L-glutamate transport in via proton symport (periplasm) | L-alanine-L-glutamate [periplasm] + H+ [periplasm] → L-alanine-L-glutamate [cytosol] + H+ [cytosol] | several | - | WP_089678528.1 or WP_089678530.1 | -
LEUt2rpp: L-leucine reversible transport via proton symport (periplasm) | H+ [periplasm] + L-Leucine [periplasm] ⇌ H+ [cytosol] + L-Leucine [cytosol] | several | - | - | -
MELIBt2pp: Melibiose transport in via symport (periplasm) | H+ [periplasm] + Melibiose [periplasm] → H+ [cytosol] + Melibiose [cytosol] | several | - | - | -
MEOHtrpp: Methanol reversible transport via diffusion (periplasm) | Methanol [periplasm] ⇌ Methanol [cytosol] | several | - | none (spontaneous) | -
MNt2pp: Manganese (Mn+2) transport in via proton symport (periplasm) | H+ [periplasm] + Mn2+ [periplasm] → H+ [cytosol] + Mn2+ [cytosol] | several | - | WP_089686578.1 | -
NO3t2pp: Nitrate transport in via proton symport (periplasm) | H+ [periplasm] + Nitrate [periplasm] → H+ [cytosol] + Nitrate [cytosol] | several | - | - | -
OXFOt4pp: Oxalate:Formate antiporter (periplasm) | Formate [cytosol] + Oxalate [periplasm] ⇌ Oxalate [cytosol] + Formate [periplasm] | several | - | - | -
PA120abcpp: Phosphatidate transport via ABC system (n-C12:0, periplasm) | ATP [cytosol] + H2O [cytosol] + 1,2-didodecanoyl-sn-glycerol 3-phosphate [cytosol] → ADP [cytosol] + H+ [cytosol] + Phosphate [cytosol] + 1,2-didodecanoyl-sn-glycerol 3-phosphate [periplasm] | several | - | WP_089680004.1 or WP_089681541.1 | -
PA140abcpp: Phosphatidate transport via ABC system (n-C14:0, periplasm) | ATP [cytosol] + H2O [cytosol] + 1,2-ditetradecanoyl-sn-glycerol 3-phosphate [cytosol] → ADP [cytosol] + H+ [cytosol] + Phosphate [cytosol] + 1,2-ditetradecanoyl-sn-glycerol 3-phosphate [periplasm] | several | - | WP_089680004.1 or WP_089681541.1 | -
PA141abcpp: Phosphatidate transport via ABC system (n-C14:1, periplasm) | ATP [cytosol] + H2O [cytosol] + 1,2-ditetradec-7-enoyl-sn-glycerol 3-phosphate [cytosol] → ADP [cytosol] + H+ [cytosol] + Phosphate [cytosol] + 1,2-ditetradec-7-enoyl-sn-glycerol 3-phosphate [periplasm] | several | - | WP_089680004.1 or WP_089681541.1 | -
PA160abcpp: Phosphatidate transport via ABC system (n-C16:0, periplasm) | ATP [cytosol] + H2O [cytosol] + 1,2-dihexadecanoyl-sn-glycerol 3-phosphate [cytosol] → ADP [cytosol] + H+ [cytosol] + Phosphate [cytosol] + 1,2-dihexadecanoyl-sn-glycerol 3-phosphate [periplasm] | several | - | WP_089680004.1 or WP_089681541.1 | -
PA161abcpp: Phosphatidate transport via ABC system (n-C16:1, periplasm) | ATP [cytosol] + H2O [cytosol] + 1,2-dihexadec-9-enoyl-sn-glycerol 3-phosphate [cytosol] → ADP [cytosol] + H+ [cytosol] + Phosphate [cytosol] + 1,2-dihexadec-9-enoyl-sn-glycerol 3-phosphate [periplasm] | several | - | WP_089680004.1 or WP_089681541.1 | -
PA180abcpp: Phosphatidate transport via ABC system (n-C18:0, periplasm) | ATP [cytosol] + H2O [cytosol] + 1,2-dioctadecanoyl-sn-glycerol 3-phosphate [cytosol] → ADP [cytosol] + H+ [cytosol] + Phosphate [cytosol] + 1,2-dioctadecanoyl-sn-glycerol 3-phosphate [periplasm] | several | - | WP_089680004.1 or WP_089681541.1 | -
PA181abcpp: Phosphatidate transport via ABC system (n-C18:1, periplasm) | ATP [cytosol] + H2O [cytosol] + 1,2-dioctadec-11-enoyl-sn-glycerol 3-phosphate [cytosol] → ADP [cytosol] + H+ [cytosol] + Phosphate [cytosol] + 1,2-dioctadec-11-enoyl-sn-glycerol 3-phosphate [periplasm] | several | - | WP_089680004.1 or WP_089681541.1 | -
PACALDt2rpp: Phenylacetaldehyde reversible transport via proton symport (periplasm) | H+ [periplasm] + Phenylacetaldehyde [periplasm] ⇌ H+ [cytosol] + Phenylacetaldehyde [cytosol] | several | - | - | -
PACt3: Phenylacetic acid transport via sodium symport MSF | Sodium [periplasm] + Phenylacetic acid [periplasm] ⇌ Sodium [cytosol] + Phenylacetic acid [cytosol] | several | - | - | -
PE120abcpp: Phosphatidylethanolamine transport via ABC system (n-C12:0, periplasm) | ATP [cytosol] + H2O [cytosol] + Phosphatidylethanolamine (didodecanoyl, n-C12:0) [cytosol] → ADP [cytosol] + H+ [cytosol] + Phosphate [cytosol] + Phosphatidylethanolamine (didodecanoyl, n-C12:0) [periplasm] | several | - | WP_089680004.1 or WP_089681541.1 | -
PE140abcpp: Phosphatidylethanolamine transport via ABC system (n-C14:0, periplasm) | ATP [cytosol] + H2O [cytosol] + Phosphatidylethanolamine (ditetradecanoyl, n-C14:0) [cytosol] → ADP [cytosol] + H+ [cytosol] + Phosphate [cytosol] + Phosphatidylethanolamine (ditetradecanoyl, n-C14:0) [periplasm] | several | - | WP_089680004.1 or WP_089681541.1 | -
PE141abcpp: Phosphatidylethanolamine transport via ABC system (n-C14:1, periplasm) | ATP [cytosol] + H2O [cytosol] + Phosphatidylethanolamine (ditetradec-7-enoyl, n-C14:1) [cytosol] → ADP [cytosol] + H+ [cytosol] + Phosphate [cytosol] + Phosphatidylethanolamine (ditetradec-7-enoyl, n-C14:1) [periplasm] | several | - | WP_089680004.1 or WP_089681541.1 | -
PE160abcpp: Phosphatidylethanolamine transport via ABC system (n-C16:0, periplasm) | ATP [cytosol] + H2O [cytosol] + Phosphatidylethanolamine (dihexadecanoyl, n-C16:0) [cytosol] → ADP [cytosol] + H+ [cytosol] + Phosphate [cytosol] + Phosphatidylethanolamine (dihexadecanoyl, n-C16:0) [periplasm] | several | - | WP_089680004.1 or WP_089681541.1 | -
PE161abcpp: Phosphatidylethanolamine transport via ABC system (n-C16:1, periplasm) | ATP [cytosol] + H2O [cytosol] + Phosphatidylethanolamine (dihexadec-9enoyl, n-C16:1) [cytosol] → ADP [cytosol] + H+ [cytosol] + Phosphate [cytosol] + Phosphatidylethanolamine (dihexadec-9enoyl, n-C16:1) [periplasm] | several | - | WP_089680004.1 or WP_089681541.1 | -
PE180abcpp: Phosphatidylethanolamine transport via ABC system (n-C18:0, periplasm) | ATP [cytosol] + H2O [cytosol] + Phosphatidylethanolamine (dioctadecanoyl, n-C18:0) [cytosol] → ADP [cytosol] + H+ [cytosol] + Phosphate [cytosol] + Phosphatidylethanolamine (dioctadecanoyl, n-C18:0) [periplasm] | several | - | WP_089680004.1 or WP_089681541.1 | -
PE181abcpp: Phosphatidylethanolamine transport via ABC system (n-C18:1, periplasm) | ATP [cytosol] + H2O [cytosol] + Phosphatidylethanolamine (dioctadec-11-enoyl, n-C18:1) [cytosol] → ADP [cytosol] + H+ [cytosol] + Phosphate [cytosol] + Phosphatidylethanolamine (dioctadec-11-enoyl, n-C18:1) [periplasm] | several | - | WP_089680004.1 or WP_089681541.1 | -
PG120abcpp: Phosphatidylglycerol transport via ABC system (n-C12:0, periplasm) | ATP [cytosol] + H2O [cytosol] + Phosphatidylglycerol (didodecanoyl, n-C12:0) [cytosol] → ADP [cytosol] + H+ [cytosol] + Phosphate [cytosol] + Phosphatidylglycerol (didodecanoyl, n-C12:0) [periplasm] | several | - | WP_089680004.1 or WP_089681541.1 | -
PG140abcpp: Phosphatidylglycerol transport via ABC system (n-C14:0, periplasm) | ATP [cytosol] + H2O [cytosol] + Phosphatidylglycerol (ditetradecanoyl, n-C14:0) [cytosol] → ADP [cytosol] + H+ [cytosol] + Phosphate [cytosol] + Phosphatidylglycerol (ditetradecanoyl, n-C14:0) [periplasm] | several | - | WP_089680004.1 or WP_089681541.1 | -
PG141abcpp: Phosphatidylglycerol transport via ABC system (n-C14:1, periplasm) | ATP [cytosol] + H2O [cytosol] + Phosphatidylglycerol (ditetradec-7-enoyl, n-C14:1) [cytosol] → ADP [cytosol] + H+ [cytosol] + Phosphate [cytosol] + Phosphatidylglycerol (ditetradec-7-enoyl, n-C14:1) [periplasm] | several | - | WP_089680004.1 or WP_089681541.1 | -
PG160abcpp: Phosphatidylglycerol transport via ABC system (n-C16:0, periplasm) | ATP [cytosol] + H2O [cytosol] + Phosphatidylglycerol (dihexadecanoyl, n-C16:0) [cytosol] → ADP [cytosol] + H+ [cytosol] + Phosphate [cytosol] + Phosphatidylglycerol (dihexadecanoyl, n-C16:0) [periplasm] | several | - | WP_089680004.1 or WP_089681541.1 | -
PG161abcpp: Phosphatidylglycerol transport via ABC system (n-C16:1, periplasm) | ATP [cytosol] + H2O [cytosol] + Phosphatidylglycerol (dihexadec-9-enoyl, n-C16:1) [cytosol] → ADP [cytosol] + H+ [cytosol] + Phosphate [cytosol] + Phosphatidylglycerol (dihexadec-9-enoyl, n-C16:1) [periplasm] | several | - | WP_089680004.1 or WP_089681541.1 | -
PG180abcpp: Phosphatidylglycerol transport via ABC system (n-C18:0, periplasm) | ATP [cytosol] + H2O [cytosol] + Phosphatidylglycerol (dioctadecanoyl, n-C18:0) [cytosol] → ADP [cytosol] + H+ [cytosol] + Phosphate [cytosol] + Phosphatidylglycerol (dioctadecanoyl, n-C18:0) [periplasm] | several | - | WP_089680004.1 or WP_089681541.1 | -
PG181abcpp: Phosphatidylglycerol transport via ABC system (n-C18:1, periplasm) | ATP [cytosol] + H2O [cytosol] + Phosphatidylglycerol (dioctadec-11-enoyl, n-C18:1) [cytosol] → ADP [cytosol] + H+ [cytosol] + Phosphate [cytosol] + Phosphatidylglycerol (dioctadec-11-enoyl, n-C18:1) [periplasm] | several | - | WP_089680004.1 or WP_089681541.1 | -
PHEMEabcpp: Protoheme transport via ABC system (periplasm) | ATP [cytosol] + H2O [cytosol] + Protoheme [cytosol] → ADP [cytosol] + H+ [cytosol] + Phosphate [cytosol] + Protoheme [periplasm] | several | 3.6.3.41 | WP_089680995.1 and WP_089681207.1 and WP_089688206.1 | -
PPA_1pp: Inorganic diphosphatase (one proton translocation) (periplasm) | H2O [cytosol] + Diphosphate [cytosol] → 2 Phosphate [cytosol] + H+ [periplasm] | several | 3.6.1.1 | WP_089682486.1 | -
PPAt2pp: H+/Propionate symporter (periplasm) | H+ [periplasm] + Propionate (n-C3:0) [periplasm] → H+ [cytosol] + Propionate (n-C3:0) [cytosol] | several | - | WP_089680030.1 | -
PPAt4pp: Na+/Propionate symporter (periplasm) | Sodium [periplasm] + Propionate (n-C3:0) [periplasm] → Sodium [cytosol] + Propionate (n-C3:0) [cytosol] | several | - | WP_089680030.1 or WP_089682906.1 | -
PROt4pp: Na+/Proline-L symporter (periplasm) | Sodium [periplasm] + L-Proline [periplasm] → Sodium [cytosol] + L-Proline [cytosol] | several | - | WP_089682906.1 | -
PYRt2rpp: Pyruvate reversible transport via proton symport (periplasm) | H+ [periplasm] + Pyruvate [periplasm] ⇌ H+ [cytosol] + Pyruvate [cytosol] | several | - | WP_089680030.1 | -
PYRt4pp: Pyruvate transport via sodium symport | Sodium [periplasm] + Pyruvate [periplasm] → Sodium [cytosol] + Pyruvate [cytosol] | several | - | WP_089680030.1 | -
SALCHS4abcpp: Salmochelin S4 transport via ABC system periplasm | ATP [cytosol] + H2O [cytosol] + Salmochelin-S4 [cytosol] → ADP [cytosol] + H+ [cytosol] + Phosphate [cytosol] + Salmochelin-S4 [periplasm] | several | - | WP_089680052.1 | -
TARTRDtpp: D Tartrate facilitated transport periplasm | D-tartrate [periplasm] ⇌ D-tartrate [cytosol] | several | - | - | -
TAURabcpp: Taurine transport via ABC system (periplasm) | ATP [cytosol] + H2O [cytosol] + Taurine [periplasm] → ADP [cytosol] + H+ [cytosol] + Phosphate [cytosol] + Taurine [cytosol] | several | 3.6.3.36 | - | -
TOLtpp: Toluene transport via diffusion | Toluene [periplasm] ⇌ Toluene [cytosol] | several | - | - | -
UHBZ1t_pp: UHBZ1t LPAREN pp RPAREN | H+ [periplasm] + 4-Hydroxybenzoate [periplasm] ⇌ 4-Hydroxybenzoate [cytosol] + H+ [cytosol] | several | - | - | -
VALt2rpp: L-valine reversible transport via proton symport (periplasm) | H+ [periplasm] + L-Valine [periplasm] ⇌ H+ [cytosol] + L-Valine [cytosol] | several | - | - | -
XYLt2pp: D-xylose transport in via proton symport (periplasm) | H+ [periplasm] + D-Xylose [periplasm] → H+ [cytosol] + D-Xylose [cytosol] | several | - | WP_089678719.1 or WP_089679064.1 | -
XYLUt2pp: L-xylulose transport in via proton symport (periplasm) | H+ [periplasm] + L-Xylulose [periplasm] → H+ [cytosol] + L-Xylulose [cytosol] | several | - | WP_089682370.1 and WP_089682375.1 and WP_089682378.1 | -
ASO4rt2rpp: Arsenate reversible transport via symport (periplasm) | H+ [periplasm] + Arsenate [periplasm] ⇌ Arsenate [cytosol] + H+ [cytosol] | several | - | - | -
ASO4t4pp: Arsenate transporter via sodium antiport (periplasm) | Arsenate [cytosol] + Sodium [periplasm] → Sodium [cytosol] + Arsenate [periplasm] | several | - | WP_089687994.1 | -
CYSabcpp: L-cysteine uptake via ABC system (periplasm) | ATP [cytosol] + H2O [cytosol] + L-Cysteine [periplasm] → ADP [cytosol] + L-Cysteine [cytosol] + H+ [cytosol] + Phosphate [cytosol] | several | 3.6.3.21 | - | -
CYStpp: L-cysteine export via facilitated transport | L-Cysteine [cytosol] → L-Cysteine [periplasm] | several | - | WP_089681088.1 | -
INDOLEt2pp: Indole transport via proton symport, irreversible (periplasm) | H+ [cytosol] + Indole [cytosol] → H+ [periplasm] + Indole [periplasm] | several | - | WP_089680763.1 or (WP_089680038.1 and WP_089680763.1) or (WP_089678082.1 and WP_089680038.1 and WP_089680763.1) | -
INDOLEt2rpp: Indole transport via proton symport, reversible (periplasm) | H+ [periplasm] + Indole [periplasm] ⇌ H+ [cytosol] + Indole [cytosol] | several | - | - | -

Genes: WP_089680030.1, WP_089687940.1, WP_089678012.1, WP_089681890.1, WP_089687994.1, WP_089684967.1, WP_089685522.1, WP_089681088.1, WP_089680338.1, WP_089681359.1, WP_089682016.1, WP_089678679.1, WP_089686943.1, WP_089679064.1, WP_089687672.1, WP_089680763.1, WP_089680038.1, WP_089678082.1, WP_089679000.1, WP_089680004.1, WP_089681541.1, WP_089678528.1, WP_089678530.1, WP_089686578.1, WP_089680995.1, WP_089681207.1, WP_089688206.1, WP_089682486.1, WP_089682906.1, WP_089680052.1, WP_089678719.1, WP_089682370.1, WP_089682375.1, WP_089682378.1